# beta-Lactam resistance - Candidatus Sulfurimonas marisnigri
KEGG pathway smas01501
Organism: Candidatus Sulfurimonas marisnigri (Prokaryotes > Bacteria > Campylobacterota > Sulfurimonas)
Derived from the reference map by orthology, which does not show that the pathway is active here.
Class: Human Diseases > Drug resistance: antimicrobial

## Interactions and regulation (reference wiring, genes placed by orthology)
- Key: -> activation, -| inhibition, => induced expression, =| repressed expression, --- binding, -+- dissociation, ..> indirect effect, -/- lost interaction, ... state change.
- beta-Lactam antibiotics -| HUE87_11190 [mrcA]; mrdA; HUE87_01575 [ftsI]

## Genes
- HUE87_12385: glycoside hydrolase family 3 protein [K01207; EC 3.2.1.52]
- HUE87_11190: PBP1A family penicillin-binding protein [K05366; EC 2.4.99.28, 3.4.16.4]
- mrdA (HUE87_06535): penicillin-binding protein 2 [K05515; EC 3.4.16.4]
- HUE87_01575: penicillin-binding protein 2 [K03587; EC 3.4.16.4]
